Pathway: Quorum sensing - Pseudomonas savastanoi pv. phaseolicola 1448A
KEGG pathway psp02024
Organism: Pseudomonas savastanoi pv. phaseolicola 1448A (Prokaryotes > Bacteria > other Gammaproteobacteria > Pseudomonas)
Genes are placed on KEGG's reference pathway by orthology. The organism may not use every step.
Class: Cellular Processes > Cellular community - prokaryotes

Quorum sensing (QS) is a regulatory system that allows bacteria to share information about cell density and adjust gene expression accordingly. All QS bacteria produce and release chemical signal molecules called autoinducers (AIs) that increase in concentration as a function of cell density. The most commonly studied AIs belong to one of the following three categories: acylated homoserine lactones, also referred to as AI-1, used by Gram-negative bacteria; peptide signals, used by Gram-positive bacteria; and AI-2, used by both Gram-negative and Gram-positive bacteria. QS can be divided into at least 4 steps: production of AIs by the bacterial cell; release of AIs, either actively or passively, into the surrounding environment; recognition of AIs by specific receptors; and leading to changes in gene regulation once they exceed a threshold concentration. The processes controlled by QS include virulence, competence, conjugation, antibiotic production, motility, sporulation, and biofilm formation.

Interactions and regulation (reference wiring, genes placed by orthology)
* PSPPH_3454 [qseC] activates PSPPH_3453 [qseB] and kdpE by phosphorylation.
* PSPPH_1614 [expI] is linked to PSPPH_1615 [expR] via N-(3-Oxohexanoyl)-L-homoserine lactone/N-(3-Oxooctanoyl)homoserine lactone.
* PSPPH_1615 [expR] induces expression of PSPPH_1614 [expI] and PSPPH_1615 [expR].
* PSPPH_1615 [expR] represses expression of PSPPH_1615 [expR].
* vfr/PSPPH_0231 [crp] induces expression of PSPPH_0263 [zur].

Genes
* PSPPH_0565: Hfq protein [K03666]
* trpE (PSPPH_0649): anthranilate synthase component I [K01657; EC 4.1.3.27]
* trpG (PSPPH_0672): anthranilate synthase, component II [K01658; EC 4.1.3.27]
* PSPPH_2044: phospho-2-dehydro-3-deoxyheptonate aldolase [K01626; EC 2.5.1.54]
* PSPPH_2325: phospho-2-dehydro-3-deoxyheptonate aldolase [K01626; EC 2.5.1.54]
* PSPPH_3636: 3-deoxy-7-phosphoheptulonate synthase [K01626; EC 2.5.1.54]
* PSPPH_3454: sensor histidine kinase QseC, putative [K07645; EC 2.7.13.3]
* PSPPH_3453: DNA-binding response regulator QseB, putative [K07666]
* kdpE (PSPPH_2022): KDP operon transcriptional regulatory protein kdpE [K07667]
* PSPPH_0644: polyamine ABC transporter, periplasmic polyamine-binding protein [K02055]
* PSPPH_1594: ABC transporter, periplasmic substrate-binding protein [K02055]
* PSPPH_2559: polyamine ABC transporter, periplasmic polyamine-binding protein [K02055]
* PSPPH_2839: bacterial extracellular solute-binding domain protein [K02055]
* PSPPH_3928: ABC transporter, binding protein [K02055]
* PSPPH_4729: ABC transporter, periplasmic substrate-binding protein [K02055]
* PSPPH_0646: polyamine ABC transporter, permease protein [K02053]
* PSPPH_1591: polyamine ABC transporter, permease protein, putative [K02053]
* PSPPH_2557: spermidine/putrescine ABC transporter, permease protein, putative [K02053]
* PSPPH_2835: ABC transporter, permease protein [K02053]
* PSPPH_4727: ABC transporter, permease protein [K02053]
* PSPPH_4728: ABC transporter, permease protein [K02053]
* PSPPH_0645: polyamine ABC transporter, permease protein [K02054]
* PSPPH_1592: polyamine ABC transporter, permease protein, putative [K02054]
* PSPPH_2558: spermidine/putrescine ABC transporter, permease protein, putative [K02054]
* PSPPH_2834: ABC transporter, permease protein [K02054]
* PSPPH_0643: polyamine ABC transporter, ATP-binding protein [K02052]
* PSPPH_1590: polyamine ABC transporter, ATP-binding protein, putative [K02052]
* PSPPH_2556: spermidine/putrescine ABC transporter, ATP-binding protein [K02052]
* PSPPH_2833: ABC transporter, ATP-binding protein [K02052]
* PSPPH_4726: ABC transporter, ATP-binding protein [K02052]
* PSPPH_0590: high affinity branched-chain amino acid ABC transporter, periplasmic amino acid-binding protein [K01999]
* PSPPH_1417: high-affinity branched-chain amino acid ABC transporter, periplasmic amino acid-binding protein [K01999]
* PSPPH_2371: conserved hypothetical protein [K01999]
* PSPPH_2978: regulatory protein, putative [K01999]
* braD (PSPPH_0591): high-affinity branched-chain amino acid ABC transporter, permease protein BraD [K01997]
* PSPPH_1416: high-affinity branched-chain amino acid ABC transporter, permease protein [K01997]
* PSPPH_2369: branched-chain amino acid ABC transporter, permease protein [K01997]
* braE (PSPPH_0592): high-affinity branched-chain amino acid ABC transporter, permease protein BraE [K01998]
* PSPPH_1415: high-affinity branched-chain amino acid ABC transporter, permease protein [K01998]
* PSPPH_2370: branched-chain amino acid ABC transporter, permease protein [K01998]
* PSPPH_0593: high affinity branched-chain amino acid ABC transporter, ATP-binding protein [K01995]
* PSPPH_1414: high-affinity branched-chain amino acid ABC transporter, ATP-binding protein [K01995]
* PSPPH_2368: branched-chain amino acid ABC transporter, ATP-binding protein [K01995]
* PSPPH_0594: high affinity branched-chain amino acid ABC transporter, ATP-binding protein [K01996]
* PSPPH_1413: high-affinity amino acid ABC transporter, ATP-binding protein [K01996]
* PSPPH_2372: branched-chain amino acid ABC transporter, ATP-binding protein [K01996]
* PSPPH_1614: autoinducer synthesis protein AhlI [K22956; EC 2.3.1.184]
* PSPPH_1615: autoinducer transcriptional regulator AhlR [K19734]
* fadD1 (PSPPH_1426): long-chain-fatty-acid--CoA ligase [K01897; EC 6.2.1.3]
* fadD2 (PSPPH_1427): long-chain-fatty-acid--CoA ligase [K01897; EC 6.2.1.3]
* PSPPH_0231: cyclic nucleotide-binding protein [K10914]
* vfr (PSPPH_0676): cyclic nucleotide-binding transcriptional regulator Vfr [K10914]
* PSPPH_0263: transcriptional regulator, Fur family [K09823]
* ribA (PSPPH_4501): GTP cyclohydrolase II [K01497; EC 3.5.4.25]
* ribD (PSPPH_4507): riboflavin biosynthesis protein RibD [K11752; EC 3.5.4.26, 1.1.1.193]
* PSPPH_1101: outer membrane efflux lipoprotein, NodT family [K18139]
* PSPPH_1934: outer membrane efflux lipoprotein, NodT family [K18139]
* PSPPH_2380: outer membrane protein [K18139]
* PSPPH_2643: outer membrane efflux protein [K18139]
* PSPPH_4015: outer membrane efflux lipoprotein, NodT family [K18139]
* PSPPH_2293: nickel ABC transporter, periplasmic nickel-binding protein, putative [K02035]
* PSPPH_2699: peptide ABC transporter, periplasmic peptide-binding protein [K02035]
* PSPPH_2742: ABC transporter, periplasmic oligopeptide-binding protein [K02035]
* PSPPH_2786: ABC-transport protein, solute-binding component [K02035]
* PSPPH_2922: peptide ABC transporter, periplasmic peptide-binding protein [K02035]
* PSPPH_2999: dipeptide ABC transporter, periplasmic dipeptide-binding protein, putative [K02035]
* PSPPH_5030: peptide ABC transporter, periplasmic peptide-binding protein [K02035]
* nikB (PSPPH_2292): nickel ABC transporter, permease protein [K02033]
* PSPPH_2695: peptide ABC transporter, permease protein [K02033]
* dppB (PSPPH_2743): ABC transporter, permease protein [K02033]
* PSPPH_2785: ABC-transport protein, inner membrane component [K02033]
* PSPPH_3000: dipeptide ABC transporter, permease protein DppB, putative [K02033]
* PSPPH_4237: peptide ABC transporter, permease protein [K02033]
* PSPPH_5031: peptide ABC transporter, permease protein [K02033]
* PSPPH_2291: nickel ABC transporter, permease protein, putative [K02034]
* PSPPH_2696: peptide ABC transporter, permease protein [K02034]
* PSPPH_2744: ABC transporter, permease protein [K02034]
* PSPPH_2784: dipeptide transport system permease protein dppc AGR_L_321 [K02034]
* PSPPH_3001: dipeptide ABC transporter, permease protein DppC, putative [K02034]
* PSPPH_4236: peptide ABC transporter, permease protein [K02034]
* PSPPH_5032: peptide ABC transporter, permease protein [K02034]
* PSPPH_2290: ABC transporter, ATP-binding protein [K02031]
* PSPPH_2697: peptide ABC transporter, ATP-binding protein [K02031]
* PSPPH_2745: dipeptide transporter dppD-like protein [K02031]
* PSPPH_3002: dipeptide ABC transporter, ATP-binding protein [K02031]
* PSPPH_4235: peptide ABC transporter, ATP-binding protein [K02031]
* PSPPH_5033: peptide ABC transporter, ATP-binding protein [K02031]
* PSPPH_2698: peptide ABC transporter, ATP-binding protein [K02032]
* PSPPH_2746: dipeptide ABC transporter, ATP binding protein [K02032]
* PSPPH_4234: peptide ABC transporter, ATP-binding protein [K02032]
* PSPPH_5220: inner membrane protein, 60 kDa [K03217]
* secE (PSPPH_4605): preprotein translocase, SecE subunit [K03073]
* secG (PSPPH_4194): preprotein translocase, SecG subunit [K03075]
* secY (PSPPH_4572): preprotein translocase, SecY subunit [K03076]
* yajC (PSPPH_1301): preprotein translocase, YajC subunit [K03210]
* secA (PSPPH_4100): preprotein translocase, SecA subunit [K03070; EC 7.4.2.8]
* ftsY (PSPPH_4781): signal recognition particle-docking protein FtsY [K03110]
* secB (PSPPH_4913): protein-export protein SecB [K03071]
* ffh (PSPPH_1353): signal recognition particle protein [K03106; EC 3.6.5.4]
